L-proline degradation into L-glutamate in Desulfoplanes formicivorans

Class: Amino-acid degradation. Proteins placed by automatic annotation (unreviewed entries).

Sub-pathway: L-glutamate from L-proline
Step 2 of 2: L-glutamate gamma-semialdehyde dehydrogenase (EC 1.2.1.88). Genes: DPF_0448 (A0A194AG45)
  L-glutamate 5-semialdehyde + NAD(+) + H2O = L-glutamate + NADH + 2 H(+) [RHEA:30235]
